Organism: Thalassococcus profundi. Proteins placed by automatic annotation (unreviewed entries).

Sub-pathway: dUMP from dCTP (dUTP route)
Step 2 of 2: dUTP diphosphatase (EC 3.6.1.23). Genes: dut (DU478_15710, A0A369TQU6)
  dUTP + H2O = dUMP + diphosphate + H(+) [RHEA:10248]

Pathway: dUMP biosynthesis (pyrimidine metabolism) in Thalassococcus profundi.
